Protein homeostasis > protein quality control > smallHsp holdase chaperone activities > class-P protein
Miscanthus sinensis, MapMan bin assignment (PLAZA 5.0)

Identifier: 19.1.8.11
Parent bin: Protein homeostasis > protein quality control > smallHsp holdase chaperone activities

Genes assigned to this bin (2):
- Misin02G415700
- MisinT528600
